Organism: Mycobacterium ostraviense. Proteins placed by automatic annotation (unreviewed entries).

Sub-pathway: (S)-dihydroorotate from bicarbonate
Step 1 of 3: carbamoyl-phosphate synthase (glutamine-hydrolyzing) (EC 6.3.5.5); glutaminase (EC 3.5.1.2). Genes: carA (A4G28_24405, A0A163UVM5)
  hydrogencarbonate + L-glutamine + 2 ATP + H2O = carbamoyl phosphate + L-glutamate + 2 ADP + phosphate + 2 H(+) [RHEA:18633]
  L-glutamine + H2O = L-glutamate + NH4(+) [RHEA:15889]
Step 2 of 3: aspartate carbamoyltransferase (EC 2.1.3.2). Genes: pyrB (A4G28_24390, A0A163UVJ5)
  carbamoyl phosphate + L-aspartate = N-carbamoyl-L-aspartate + phosphate + H(+) [RHEA:20013]
Step 3 of 3: dihydroorotase (EC 3.5.2.3). Genes: pyrC (A4G28_24395, A0A163UVK6)
  (S)-dihydroorotate + H2O = N-carbamoyl-L-aspartate + H(+) [RHEA:24296]

Sub-pathway: orotate from (S)-dihydroorotate (quinone route)
Step 1 of 1: dihydroorotate dehydrogenase (quinone) (EC 1.3.5.2). Genes: pyrD (A4G28_02025, A0A163XHY0)
  (S)-dihydroorotate + a quinone = orotate + a quinol [RHEA:30187]

Sub-pathway: UMP from orotate
Step 1 of 2: orotate phosphoribosyltransferase (EC 2.4.2.10). Genes: pyrE (A4G28_16070, A0A163VDS4)
  orotidine 5'-phosphate + diphosphate = orotate + 5-phospho-alpha-D-ribose 1-diphosphate [RHEA:10380]
Step 2 of 2: orotidine-5'-phosphate decarboxylase (EC 4.1.1.23). Genes: pyrF (A4G28_27430, A0A162D8B5)
  orotidine 5'-phosphate + H(+) = UMP + CO2 [RHEA:11596]

Pathway: UMP biosynthesis via de novo pathway (pyrimidine metabolism) in Mycobacterium ostraviense.
